Glutamate metabolism in Propionibacterium granulosum DSM 20700
Subsystem of AGORA2 Propionibacterium granulosum DSM 20700, a genome-scale metabolic model of Propionibacterium granulosum DSM 20700, version 2.01. It holds 4 reactions and 6 genes.
Reactions are grouped by the subsystem they have in other AGORA2 strains.

reaction | equation | compartment | EC | gene rule | PMID
GLUR: glutamate racemase | D-Glutamate <=> L-glutamate | cytoplasm | 5.1.1.3 | g.207782.CDS.1573 or g.207782.CDS.53 | -
GLNS: Glutamine Synthetase | ATP + L-glutamate + Ammonium => ADP + L-glutamine + H+ + phosphate | cytoplasm | 6.3.1.2 | g.207782.CDS.1639 or g.207782.CDS.1288 | -
GLUN: glutaminase | L-glutamine + H2O => L-glutamate + Ammonium | cytoplasm | 1.4.1.13, 1.4.7.1, 3.5.1.2, 3.5.1.38, 4.3.3.6, 6.3.4.2, 6.3.5.2, 6.3.5.4, 6.3.5.5 | g.207782.CDS.691 | -
GLUDy: glutamate dehydrogenase (NADP) | L-glutamate + H2O + NADP+ <=> 2-Oxoglutarate + H+ + NADPH + Ammonium | cytoplasm | 1.4.1.4 | g.207782.CDS.1843 | -

Genes: g.207782.CDS.1639, g.207782.CDS.1288, g.207782.CDS.1843, g.207782.CDS.691, g.207782.CDS.1573, g.207782.CDS.53